XMP biosynthesis via de novo pathway in Afipia felis

Class: Purine metabolism. Proteins placed by automatic annotation (unreviewed entries).

Sub-pathway: XMP from IMP
Step 1 of 1: IMP dehydrogenase (EC 1.1.1.205). Genes: guaB_2 (BN961_01722, A0A090N7B4)
  IMP + NAD(+) + H2O = XMP + NADH + H(+) [RHEA:11708]
